One subsystem of phaeogem Laminaria digitata MALE, a genome-scale metabolic model of Laminaria digitata: 7 reactions and 105 genes.

1. CDPREDUCT-RXN
   CDP + a reduced thioredoxin -> dCDP + an oxidized thioredoxin + H2O  (cytosol)
   Genes: (L_digitata_M_contig8200_1_1 and L_digitata_M_contig8200_3_1) or (L_digitata_M_contig73202_1_1) or (L_digitata_M_contig23561_2_1) or (L_digitata_M_contig1516_3_3) or (L_digitata_M_contig9564_1_1 and L_digitata_M_contig4894_1_2) or (L_digitata_M_contig41281_1_1 and L_digitata_M_contig31531_1_1 and L_digitata_M_contig125917_1_1 and L_digitata_M_contig24268_1_1 and L_digitata_M_contig13218_1_1 and L_digitata_M_contig123445_1_1) or (L_digitata_M_contig33787_1_1) or (L_digitata_M_contig41281_1_1 and L_digitata_M_contig125917_1_1) or (L_digitata_M_contig4894_1_2) or (L_digitata_M_contig15884_3_1) or (L_digitata_M_contig31531_1_1) or (L_digitata_M_contig9564_1_1) or (L_digitata_M_contig5086_2_1) or (L_digitata_M_contig103263_1_1 and L_digitata_M_contig118834_1_1) or (L_digitata_M_contig115691_1_1 and L_digitata_M_contig15884_1_1) or (L_digitata_M_contig41281_1_1) or (L_digitata_M_contig118347_1_1 and L_digitata_M_contig125093_1_1) or (L_digitata_M_contig124166_1_1) or (L_digitata_M_contig8200_1_1) or (L_digitata_M_contig88582_2_1 and L_digitata_M_contig70668_1_1) or (L_digitata_M_contig8200_3_1) or (L_digitata_M_contig73202_1_1 and L_digitata_M_contig9564_1_1 and L_digitata_M_contig4894_1_2) or (L_digitata_M_contig24268_1_1 and L_digitata_M_contig123445_1_1 and L_digitata_M_contig13218_1_1) or (L_digitata_M_contig15884_1_1) or (L_digitata_M_contig60195_1_1) or (L_digitata_M_contig15884_1_1 and L_digitata_M_contig60195_1_1 and L_digitata_M_contig115691_1_1) or (L_digitata_M_contig16420_1_1) or (L_digitata_M_contig51331_1_1 and L_digitata_M_contig140040_1_1) or (L_digitata_M_contig120080_1_2) or (L_digitata_M_contig60260_1_1 and L_digitata_M_contig93001_1_1) or (L_digitata_M_contig13218_1_1 and L_digitata_M_contig24268_1_1) or (L_digitata_M_contig24268_1_1) or (L_digitata_M_contig13218_1_1) or (L_digitata_M_contig136851_1_1) or (L_digitata_M_contig150334_1_1) or (L_digitata_M_contig83661_1_1) or (L_digitata_M_contig147781_1_1) or (L_digitata_M_contig113002_1_1) or (L_digitata_M_contig96860_1_1) or (L_digitata_M_contig67990_1_1) or (L_digitata_M_contig149238_1_1) or (L_digitata_M_contig96860_2_1)

2. nucleoside diphosphate kinase
   ATP + dCDP -> ADP + dCTP  (cytosol)
   Genes: (L_digitata_M_contig15994_1_1) or (L_digitata_M_contig35059_1_1) or (L_digitata_M_contig57591_1_1) or (L_digitata_M_contig43807_1_1) or (L_digitata_M_contig73202_1_1) or (L_digitata_M_contig4946_2_1) or (L_digitata_M_contig9564_1_1) or (L_digitata_M_contig8842_1_1) or (L_digitata_M_contig56096_1_1 and L_digitata_M_contig37966_2_1) or (L_digitata_M_contig4601_1_1) or (L_digitata_M_contig10315_4_1) or (L_digitata_M_contig2917_2_1) or (L_digitata_M_contig16979_5_1) or (L_digitata_M_contig91_1_1) or (L_digitata_M_contig9564_1_1 and L_digitata_M_contig4894_1_2) or (L_digitata_M_contig20265_2_1 and L_digitata_M_contig35059_1_1) or (L_digitata_M_contig4894_1_2) or (L_digitata_M_contig58226_1_1) or (L_digitata_M_contig16979_4_1) or (L_digitata_M_contig378_4_1) or (L_digitata_M_contig33787_1_1) or (L_digitata_M_contig41281_1_1 and L_digitata_M_contig125917_1_1) or (L_digitata_M_contig15884_3_1) or (L_digitata_M_contig20265_2_1) or (L_digitata_M_contig41281_1_1) or (L_digitata_M_contig31531_1_1) or (L_digitata_M_contig102862_1_1) or (L_digitata_M_contig8460_1_1) or (L_digitata_M_contig73202_1_1 and L_digitata_M_contig9564_1_1 and L_digitata_M_contig4894_1_2) or (L_digitata_M_contig102862_1_1 and L_digitata_M_contig20265_2_1 and L_digitata_M_contig35059_1_1) or (L_digitata_M_contig15884_1_1) or (L_digitata_M_contig99209_1_1) or (L_digitata_M_contig41281_1_1 and L_digitata_M_contig31531_1_1 and L_digitata_M_contig125917_1_1 and L_digitata_M_contig24268_1_1 and L_digitata_M_contig13218_1_1 and L_digitata_M_contig123445_1_1) or (L_digitata_M_contig24268_1_1 and L_digitata_M_contig123445_1_1 and L_digitata_M_contig13218_1_1) or (L_digitata_M_contig37966_2_1) or (L_digitata_M_contig117826_2_1) or (L_digitata_M_contig15884_1_1 and L_digitata_M_contig60195_1_1 and L_digitata_M_contig115691_1_1) or (L_digitata_M_contig60260_1_1 and L_digitata_M_contig93001_1_1) or (L_digitata_M_contig115691_1_1 and L_digitata_M_contig15884_1_1) or (L_digitata_M_contig13218_1_1 and L_digitata_M_contig24268_1_1) or (L_digitata_M_contig58226_1_1 and L_digitata_M_contig2917_2_1) or (L_digitata_M_contig120080_1_2) or (L_digitata_M_contig51331_1_1) or (L_digitata_M_contig140040_1_1)

3. ATP:dTMP phosphotransferase
   ATP + dTMP -> ADP + dTDP  (cytosol)
   Genes: (L_digitata_M_contig2139_6_2) or (L_digitata_M_contig1165_3_3) or (L_digitata_M_contig99209_1_1) or (L_digitata_M_contig1165_3_3 and L_digitata_M_contig78737_1_1) or (L_digitata_M_contig131683_1_1) or (L_digitata_M_contig85368_2_1 and L_digitata_M_contig131683_1_1)

4. nucleoside diphosphate kinase
   ATP + dTDP -> dTTP + ADP  (cytosol)
   Genes: (L_digitata_M_contig4946_2_1) or (L_digitata_M_contig378_4_1) or (L_digitata_M_contig10315_4_1) or (L_digitata_M_contig2917_2_1) or (L_digitata_M_contig56096_1_1 and L_digitata_M_contig37966_2_1) or (L_digitata_M_contig9564_1_1) or (L_digitata_M_contig43807_1_1) or (L_digitata_M_contig4601_1_1) or (L_digitata_M_contig33787_1_1) or (L_digitata_M_contig8842_1_1) or (L_digitata_M_contig15994_1_1) or (L_digitata_M_contig102862_1_1 and L_digitata_M_contig20265_2_1 and L_digitata_M_contig35059_1_1) or (L_digitata_M_contig73202_1_1) or (L_digitata_M_contig35059_1_1) or (L_digitata_M_contig57591_1_1) or (L_digitata_M_contig58226_1_1 and L_digitata_M_contig2917_2_1) or (L_digitata_M_contig16979_5_1) or (L_digitata_M_contig91_1_1) or (L_digitata_M_contig16979_4_1) or (L_digitata_M_contig41281_1_1 and L_digitata_M_contig125917_1_1) or (L_digitata_M_contig4894_1_2) or (L_digitata_M_contig15884_3_1) or (L_digitata_M_contig9564_1_1 and L_digitata_M_contig4894_1_2) or (L_digitata_M_contig20265_2_1 and L_digitata_M_contig35059_1_1) or (L_digitata_M_contig31531_1_1) or (L_digitata_M_contig99209_1_1) or (L_digitata_M_contig58226_1_1) or (L_digitata_M_contig20265_2_1) or (L_digitata_M_contig41281_1_1) or (L_digitata_M_contig15884_1_1) or (L_digitata_M_contig102862_1_1) or (L_digitata_M_contig8460_1_1) or (L_digitata_M_contig73202_1_1 and L_digitata_M_contig9564_1_1 and L_digitata_M_contig4894_1_2) or (L_digitata_M_contig24268_1_1 and L_digitata_M_contig123445_1_1 and L_digitata_M_contig13218_1_1) or (L_digitata_M_contig37966_2_1) or (L_digitata_M_contig117826_2_1) or (L_digitata_M_contig41281_1_1 and L_digitata_M_contig31531_1_1 and L_digitata_M_contig125917_1_1 and L_digitata_M_contig24268_1_1 and L_digitata_M_contig13218_1_1 and L_digitata_M_contig123445_1_1) or (L_digitata_M_contig15884_1_1 and L_digitata_M_contig60195_1_1 and L_digitata_M_contig115691_1_1) or (L_digitata_M_contig60260_1_1 and L_digitata_M_contig93001_1_1) or (L_digitata_M_contig115691_1_1 and L_digitata_M_contig15884_1_1) or (L_digitata_M_contig13218_1_1 and L_digitata_M_contig24268_1_1) or (L_digitata_M_contig120080_1_2) or (L_digitata_M_contig51331_1_1) or (L_digitata_M_contig140040_1_1)

5. UDPREDUCT-RXN
   UDP + a reduced thioredoxin -> dUDP + an oxidized thioredoxin + H2O  (cytosol)
   Genes: (L_digitata_M_contig33787_1_1) or (L_digitata_M_contig41281_1_1 and L_digitata_M_contig125917_1_1) or (L_digitata_M_contig4894_1_2) or (L_digitata_M_contig73202_1_1) or (L_digitata_M_contig8200_1_1 and L_digitata_M_contig8200_3_1) or (L_digitata_M_contig1516_3_3) or (L_digitata_M_contig15884_3_1) or (L_digitata_M_contig9564_1_1) or (L_digitata_M_contig31531_1_1) or (L_digitata_M_contig5086_2_1) or (L_digitata_M_contig24268_1_1 and L_digitata_M_contig123445_1_1 and L_digitata_M_contig13218_1_1) or (L_digitata_M_contig41281_1_1 and L_digitata_M_contig31531_1_1 and L_digitata_M_contig125917_1_1 and L_digitata_M_contig24268_1_1 and L_digitata_M_contig13218_1_1 and L_digitata_M_contig123445_1_1) or (L_digitata_M_contig8200_1_1) or (L_digitata_M_contig15884_1_1) or (L_digitata_M_contig23561_2_1) or (L_digitata_M_contig15884_1_1 and L_digitata_M_contig60195_1_1 and L_digitata_M_contig115691_1_1) or (L_digitata_M_contig41281_1_1) or (L_digitata_M_contig24268_1_1) or (L_digitata_M_contig13218_1_1) or (L_digitata_M_contig73202_1_1 and L_digitata_M_contig9564_1_1 and L_digitata_M_contig4894_1_2) or (L_digitata_M_contig118347_1_1 and L_digitata_M_contig125093_1_1) or (L_digitata_M_contig124166_1_1) or (L_digitata_M_contig88582_2_1 and L_digitata_M_contig70668_1_1) or (L_digitata_M_contig103263_1_1 and L_digitata_M_contig118834_1_1) or (L_digitata_M_contig60195_1_1) or (L_digitata_M_contig16420_1_1) or (L_digitata_M_contig51331_1_1 and L_digitata_M_contig140040_1_1) or (L_digitata_M_contig8200_3_1) or (L_digitata_M_contig120080_1_2) or (L_digitata_M_contig60260_1_1 and L_digitata_M_contig93001_1_1) or (L_digitata_M_contig115691_1_1 and L_digitata_M_contig15884_1_1) or (L_digitata_M_contig13218_1_1 and L_digitata_M_contig24268_1_1) or (L_digitata_M_contig9564_1_1 and L_digitata_M_contig4894_1_2) or (L_digitata_M_contig136851_1_1) or (L_digitata_M_contig150334_1_1) or (L_digitata_M_contig83661_1_1) or (L_digitata_M_contig147781_1_1) or (L_digitata_M_contig113002_1_1) or (L_digitata_M_contig96860_1_1) or (L_digitata_M_contig67990_1_1) or (L_digitata_M_contig149238_1_1) or (L_digitata_M_contig96860_2_1)

6. nucleoside diphosphate kinase
   ATP + dUDP -> ADP + dUTP  (cytosol)
   Genes: (L_digitata_M_contig16979_4_1) or (L_digitata_M_contig378_4_1) or (L_digitata_M_contig4946_2_1) or (L_digitata_M_contig35059_1_1) or (L_digitata_M_contig57591_1_1) or (L_digitata_M_contig56096_1_1 and L_digitata_M_contig37966_2_1) or (L_digitata_M_contig15994_1_1) or (L_digitata_M_contig91_1_1) or (L_digitata_M_contig33787_1_1) or (L_digitata_M_contig41281_1_1 and L_digitata_M_contig125917_1_1) or (L_digitata_M_contig4894_1_2) or (L_digitata_M_contig73202_1_1) or (L_digitata_M_contig2917_2_1) or (L_digitata_M_contig15884_3_1) or (L_digitata_M_contig4601_1_1) or (L_digitata_M_contig10315_4_1) or (L_digitata_M_contig8842_1_1) or (L_digitata_M_contig43807_1_1) or (L_digitata_M_contig9564_1_1 and L_digitata_M_contig4894_1_2) or (L_digitata_M_contig20265_2_1 and L_digitata_M_contig35059_1_1) or (L_digitata_M_contig31531_1_1) or (L_digitata_M_contig99209_1_1) or (L_digitata_M_contig58226_1_1) or (L_digitata_M_contig9564_1_1) or (L_digitata_M_contig20265_2_1) or (L_digitata_M_contig41281_1_1) or (L_digitata_M_contig15884_1_1) or (L_digitata_M_contig102862_1_1) or (L_digitata_M_contig8460_1_1) or (L_digitata_M_contig73202_1_1 and L_digitata_M_contig9564_1_1 and L_digitata_M_contig4894_1_2) or (L_digitata_M_contig102862_1_1 and L_digitata_M_contig20265_2_1 and L_digitata_M_contig35059_1_1) or (L_digitata_M_contig24268_1_1 and L_digitata_M_contig123445_1_1 and L_digitata_M_contig13218_1_1) or (L_digitata_M_contig37966_2_1) or (L_digitata_M_contig117826_2_1) or (L_digitata_M_contig41281_1_1 and L_digitata_M_contig31531_1_1 and L_digitata_M_contig125917_1_1 and L_digitata_M_contig24268_1_1 and L_digitata_M_contig13218_1_1 and L_digitata_M_contig123445_1_1) or (L_digitata_M_contig15884_1_1 and L_digitata_M_contig60195_1_1 and L_digitata_M_contig115691_1_1) or (L_digitata_M_contig60260_1_1 and L_digitata_M_contig93001_1_1) or (L_digitata_M_contig115691_1_1 and L_digitata_M_contig15884_1_1) or (L_digitata_M_contig13218_1_1 and L_digitata_M_contig24268_1_1) or (L_digitata_M_contig58226_1_1 and L_digitata_M_contig2917_2_1) or (L_digitata_M_contig16979_5_1) or (L_digitata_M_contig120080_1_2) or (L_digitata_M_contig51331_1_1) or (L_digitata_M_contig140040_1_1)

7. nucleotide diphosphatase
   dUTP + H2O -> H+ + dUMP + diphosphate  (cytosol)
   Genes: (L_digitata_M_contig29875_1_1) or (L_digitata_M_contig28095_1_1) or (L_digitata_M_contig3498_1_1) or (L_digitata_M_contig5137_1_1) or (L_digitata_M_contig33664_1_1) or (L_digitata_M_contig10974_4_1) or (L_digitata_M_contig17432_2_1) or (L_digitata_M_contig4605_3_1) or (L_digitata_M_contig6395_6_1) or (L_digitata_M_contig31923_1_1) or (L_digitata_M_contig57164_1_1) or (L_digitata_M_contig8157_2_2) or (L_digitata_M_contig48485_1_1) or (L_digitata_M_contig101994_1_1 and L_digitata_M_contig120599_2_1) or (L_digitata_M_contig8662_1_1 and L_digitata_M_contig13065_1_1 and L_digitata_M_contig65859_1_1 and L_digitata_M_contig8662_3_1) or (L_digitata_M_contig31923_1_1 and L_digitata_M_contig38480_1_1) or (L_digitata_M_contig24283_1_1) or (L_digitata_M_contig8662_1_1 and L_digitata_M_contig65859_1_1) or (L_digitata_M_contig38480_1_1) or (L_digitata_M_contig13065_1_1) or (L_digitata_M_contig104839_2_1) or (L_digitata_M_contig10913_2_1) or (L_digitata_M_contig112073_1_1) or (L_digitata_M_contig121670_1_1 and L_digitata_M_contig104239_1_1) or (L_digitata_M_contig43787_1_1) or (L_digitata_M_contig24283_1_1 and L_digitata_M_contig18805_1_1) or (L_digitata_M_contig57164_1_1 and L_digitata_M_contig10974_4_1) or (L_digitata_M_contig2936_1_1) or (L_digitata_M_contig10913_2_1 and L_digitata_M_contig11256_1_2) or (L_digitata_M_contig65859_1_1) or (L_digitata_M_contig11256_1_2) or (L_digitata_M_contig8662_3_1) or (L_digitata_M_contig8662_1_1) or (L_digitata_M_contig4250_1_1 and L_digitata_M_contig13044_1_1) or (L_digitata_M_contig104239_1_1) or (L_digitata_M_contig8157_2_2 and L_digitata_M_contig118811_2_1 and L_digitata_M_contig151728_1_1) or (L_digitata_M_contig36864_1_1) or (L_digitata_M_contig121670_1_1) or (L_digitata_M_contig4539_1_1) or (L_digitata_M_contig5137_4_1) or (L_digitata_M_contig125867_2_1)

Genes: L_digitata_M_contig8200_1_1, L_digitata_M_contig8200_3_1, L_digitata_M_contig73202_1_1, L_digitata_M_contig23561_2_1, L_digitata_M_contig1516_3_3, L_digitata_M_contig9564_1_1, L_digitata_M_contig4894_1_2, L_digitata_M_contig41281_1_1, L_digitata_M_contig31531_1_1, L_digitata_M_contig125917_1_1, L_digitata_M_contig24268_1_1, L_digitata_M_contig13218_1_1, L_digitata_M_contig123445_1_1, L_digitata_M_contig33787_1_1, L_digitata_M_contig15884_3_1, L_digitata_M_contig5086_2_1, L_digitata_M_contig103263_1_1, L_digitata_M_contig118834_1_1, L_digitata_M_contig115691_1_1, L_digitata_M_contig15884_1_1, L_digitata_M_contig118347_1_1, L_digitata_M_contig125093_1_1, L_digitata_M_contig124166_1_1, L_digitata_M_contig88582_2_1, L_digitata_M_contig70668_1_1, L_digitata_M_contig60195_1_1, L_digitata_M_contig16420_1_1, L_digitata_M_contig51331_1_1, L_digitata_M_contig140040_1_1, L_digitata_M_contig120080_1_2, L_digitata_M_contig60260_1_1, L_digitata_M_contig93001_1_1, L_digitata_M_contig136851_1_1, L_digitata_M_contig150334_1_1, L_digitata_M_contig83661_1_1, L_digitata_M_contig147781_1_1, L_digitata_M_contig113002_1_1, L_digitata_M_contig96860_1_1, L_digitata_M_contig67990_1_1, L_digitata_M_contig149238_1_1, L_digitata_M_contig96860_2_1, L_digitata_M_contig15994_1_1, L_digitata_M_contig35059_1_1, L_digitata_M_contig57591_1_1, L_digitata_M_contig43807_1_1, L_digitata_M_contig4946_2_1, L_digitata_M_contig8842_1_1, L_digitata_M_contig56096_1_1, L_digitata_M_contig37966_2_1, L_digitata_M_contig4601_1_1, L_digitata_M_contig10315_4_1, L_digitata_M_contig2917_2_1, L_digitata_M_contig16979_5_1, L_digitata_M_contig91_1_1, L_digitata_M_contig20265_2_1, L_digitata_M_contig58226_1_1, L_digitata_M_contig16979_4_1, L_digitata_M_contig378_4_1, L_digitata_M_contig102862_1_1, L_digitata_M_contig8460_1_1, L_digitata_M_contig99209_1_1, L_digitata_M_contig117826_2_1, L_digitata_M_contig2139_6_2, L_digitata_M_contig1165_3_3, L_digitata_M_contig78737_1_1, L_digitata_M_contig131683_1_1, L_digitata_M_contig85368_2_1, L_digitata_M_contig29875_1_1, L_digitata_M_contig28095_1_1, L_digitata_M_contig3498_1_1, L_digitata_M_contig5137_1_1, L_digitata_M_contig33664_1_1, L_digitata_M_contig10974_4_1, L_digitata_M_contig17432_2_1, L_digitata_M_contig4605_3_1, L_digitata_M_contig6395_6_1, L_digitata_M_contig31923_1_1, L_digitata_M_contig57164_1_1, L_digitata_M_contig8157_2_2, L_digitata_M_contig48485_1_1, L_digitata_M_contig101994_1_1, L_digitata_M_contig120599_2_1, L_digitata_M_contig8662_1_1, L_digitata_M_contig13065_1_1, L_digitata_M_contig65859_1_1, L_digitata_M_contig8662_3_1, L_digitata_M_contig38480_1_1, L_digitata_M_contig24283_1_1, L_digitata_M_contig104839_2_1, L_digitata_M_contig10913_2_1, L_digitata_M_contig112073_1_1, L_digitata_M_contig121670_1_1, L_digitata_M_contig104239_1_1, L_digitata_M_contig43787_1_1, L_digitata_M_contig18805_1_1, L_digitata_M_contig2936_1_1, L_digitata_M_contig11256_1_2, L_digitata_M_contig4250_1_1, L_digitata_M_contig13044_1_1, L_digitata_M_contig118811_2_1, L_digitata_M_contig151728_1_1, L_digitata_M_contig36864_1_1, L_digitata_M_contig4539_1_1, L_digitata_M_contig5137_4_1, L_digitata_M_contig125867_2_1

Subsystem: pyrimidine deoxyribonucleotides de novo biosynthesis III